Pathway: Cationic antimicrobial peptide (CAMP) resistance - Paremcibacter congregatus
KEGG pathway ecog01503
Organism: Paremcibacter congregatus (Prokaryotes > Bacteria > Alphaproteobacteria > Paremcibacter)
The steps and any description are KEGG's general ones. This genome's genes are matched to them by orthology.
Class: Human Diseases > Drug resistance: antimicrobial

[Interactions and regulation (reference wiring, genes placed by orthology)]
  FIV45_03430 [acrA] group (FIV45_03430 [acrA], FIV45_05865 [acrA], FIV45_09235 [acrA], FIV45_16575 [acrA]) binds FIV45_03425 [acrB]/FIV45_09230 [acrB]/FIV45_16580 [acrB].
  The complex of FIV45_03430 [acrA] group + FIV45_03425 [acrB]/FIV45_09230 [acrB]/FIV45_16580 [acrB] binds FIV45_09130 [tolC].

[Genes]
  FIV45_09365: N-acetylmuramoyl-L-alanine amidase [K01448; EC 3.5.1.28]
  FIV45_01640: DegQ family serine endoprotease [K04771; EC 3.4.21.107]
  FIV45_10595: trypsin-like peptidase domain-containing protein [K04771; EC 3.4.21.107]
  FIV45_02700: peptidylprolyl isomerase [K03767; EC 5.2.1.8]
  FIV45_05930: peptidylprolyl isomerase [K03767; EC 5.2.1.8]
  FIV45_08165: peptidylprolyl isomerase [K03767; EC 5.2.1.8]
  FIV45_10270: peptidylprolyl isomerase [K03767; EC 5.2.1.8]
  FIV45_17395: peptidylprolyl isomerase [K03767; EC 5.2.1.8]
  FIV45_03430: efflux RND transporter periplasmic adaptor subunit [K03585]
  FIV45_05865: efflux RND transporter periplasmic adaptor subunit [K03585]
  FIV45_09235: efflux RND transporter periplasmic adaptor subunit [K03585]
  FIV45_16575: efflux RND transporter periplasmic adaptor subunit [K03585]
  FIV45_03425: efflux RND transporter permease subunit [K18138]
  FIV45_09230: efflux RND transporter permease subunit [K18138]
  FIV45_16580: multidrug efflux RND transporter permease subunit [K18138]
  FIV45_09130: TolC family outer membrane protein [K12340]
